Molybdopterin biosynthesis in Croceitalea dokdonensis DOKDO 023

Class: Cofactor biosynthesis. Proteins placed by automatic annotation (unreviewed entries).

Member: molybdopterin molybdotransferase (EC 2.10.1.1). Genes: I595_358 (A0A0P7AYY5)
  adenylyl-molybdopterin + molybdate = Mo-molybdopterin + AMP + H(+) [RHEA:35047]
Other members. Genes: I595_1862 (A0A0N8H428)
